Galactose metabolism in Rhizocola hellebori

Class: Carbohydrate metabolism. Proteins placed by automatic annotation (unreviewed entries).

Member: UDP-glucose--hexose-1-phosphate uridylyltransferase (EC 2.7.7.12). Genes: Rhe02_25050 (A0A8J3VG31)
  alpha-D-galactose 1-phosphate + UDP-alpha-D-glucose = alpha-D-glucose 1-phosphate + UDP-alpha-D-galactose [RHEA:13989]
Member: UDP-glucose 4-epimerase (EC 5.1.3.2). Genes: Rhe02_49540 (A0A8J3QBL8), Rhe02_62270 (A0A8J3QCL0), Rhe02_71450 (A0A8J3QDV3), galE/exoB (Rhe02_71240, A0A8J3VK13)
  UDP-alpha-D-glucose = UDP-alpha-D-galactose [RHEA:22168]
